A KEGG organism pathway
Organism: Aeromonas caviae (Prokaryotes > Bacteria > other Gammaproteobacteria > Aeromonas)
Projected from a reference pathway through KEGG orthologs, so not all of it need apply to this organism.
Only part of this genome's gene assignments is listed here.

[Reaction sequence 1]
(1) Phosphoenolpyruvate + CO2 => Oxaloacetate. Orthophosphate + Oxaloacetate <=> H2O + Phosphoenolpyruvate + CO2 (R00345, EC 4.1.1.31). Catalysed by phosphoenolpyruvate carboxylase: VI35_03010.
(2) Oxaloacetate => (S)-Malate. (S)-Malate + NAD+ <=> Oxaloacetate + NADH + H+ (R00342, EC 1.1.1.37). Catalysed by malate dehydrogenase: VI35_17990.

[Reaction sequence 2 (genes listed for only part of it)]
(1) CO2 + D-Ribulose 1,5-bisphosphate => 3-Phospho-D-glycerate. Reaction R00024.
(2) 3-Phospho-D-glycerate => 3-Phospho-D-glyceroyl phosphate. ATP + 3-Phospho-D-glycerate <=> ADP + 3-Phospho-D-glyceroyl phosphate (R01512, EC 2.7.2.3). Catalysed by phosphoglycerate kinase: pgk (VI35_03200).
(3) 3-Phospho-D-glyceroyl phosphate => D-Glyceraldehyde 3-phosphate. D-Glyceraldehyde 3-phosphate + Orthophosphate + NAD+ <=> 3-Phospho-D-glyceroyl phosphate + NADH + H+ (R01061, EC 1.2.1.12). Catalysed by glyceraldehyde 3-phosphate dehydrogenase (phosphorylating): VI35_04620, gap (VI35_17230).
(4) D-Glyceraldehyde 3-phosphate <=> Glycerone phosphate (R01015, EC 5.3.1.1). Catalysed by triosephosphate isomerase (TIM): VI35_04860, VI35_11355.
(5) D-Glyceraldehyde 3-phosphate + Glycerone phosphate => D-Fructose 1,6-bisphosphate. D-Fructose 1,6-bisphosphate <=> Glycerone phosphate + D-Glyceraldehyde 3-phosphate (R01068, EC 4.1.2.13). Catalysed by fructose-bisphosphate aldolase, class II: VI35_03205.
(6) D-Fructose 1,6-bisphosphate => D-Fructose 6-phosphate. D-Fructose 1,6-bisphosphate + H2O <=> D-Fructose 6-phosphate + Orthophosphate (R00762, EC 3.1.3.11). Catalysed by fructose-1,6-bisphosphatase II: glpX (VI35_19130); fructose-1,6-bisphosphatase I: VI35_09860.
(7) D-Fructose 6-phosphate + D-Glyceraldehyde 3-phosphate <=> D-Erythrose 4-phosphate + D-Xylulose 5-phosphate (R01067, EC 2.2.1.1). Catalysed by transketolase: tkt (VI35_05690).
(8) D-Erythrose 4-phosphate + Glycerone phosphate => Sedoheptulose 1,7-bisphosphate. Sedoheptulose 1,7-bisphosphate <=> Glycerone phosphate + D-Erythrose 4-phosphate (R01829, EC 4.1.2.13). Catalysed by fructose-bisphosphate aldolase, class II: VI35_03205.
(9) From the product of step 7: D-Erythrose 4-phosphate + D-Fructose 6-phosphate => Sedoheptulose 7-phosphate + D-Glyceraldehyde 3-phosphate. Sedoheptulose 7-phosphate + D-Glyceraldehyde 3-phosphate <=> D-Erythrose 4-phosphate + D-Fructose 6-phosphate (R08575, EC 2.2.1.2). Catalysed by transaldolase: tal (VI35_05630).
(10) From the product of step 8: Sedoheptulose 1,7-bisphosphate => Sedoheptulose 7-phosphate. Reaction R01845.
(11) Sedoheptulose 7-phosphate + D-Glyceraldehyde 3-phosphate <=> D-Ribose 5-phosphate + D-Xylulose 5-phosphate (R01641, EC 2.2.1.1). Catalysed by transketolase: tkt.
(12) D-Ribose 5-phosphate => D-Ribulose 5-phosphate. Reaction R01056.
(13) From the product of step 11: D-Xylulose 5-phosphate => D-Ribulose 5-phosphate. D-Ribulose 5-phosphate <=> D-Xylulose 5-phosphate (R01529, EC 5.1.3.1). Catalysed by ribulose-phosphate 3-epimerase: VI35_05405.
(14) D-Ribulose 5-phosphate => D-Ribulose 1,5-bisphosphate. Reaction R01523.

[Further reactions]
- Oxaloacetate => Phosphoenolpyruvate. ATP + Oxaloacetate <=> ADP + Phosphoenolpyruvate + CO2 (R00341, EC 4.1.1.49). Catalysed by phosphoenolpyruvate carboxykinase (ATP): pckA (VI35_02815).
- (S)-Malate <=> Pyruvate + CO2. (S)-Malate + NADP+ <=> Pyruvate + CO2 + NADPH + H+ (R00216, EC 1.1.1.40). Catalysed by malate dehydrogenase (oxaloacetate-decarboxylating)(NADP+): VI35_00645.

The pathway described above: Carbon fixation in photosynthetic organisms - Aeromonas caviae
KEGG pathway acav00710
Class: Metabolism > Energy metabolism

[Modules complete in this genome]
- CAM (Crassulacean acid metabolism), dark (M00168)
